EMBL GEMs Sulfuritalea hydrogenivorans sk43H DSM 22779: genome-scale metabolic model of Sulfuritalea hydrogenivorans sk43H DSM 22779
Built automatically with CarveMe from the RefSeq genome (Machado et al. 2018, PMID 30192979).

The model has 1553 reactions, 1136 metabolites and 741 genes. Metabolites by compartment: cytosol 824, periplasm 187, extracellular space 125.
The model file names no subsystems; reactions are grouped by the subsystem or pathway that their identifiers have in BiGG, VMH, KEGG or MetaCyc, so a group may be only a fragment of its pathway.

Subsystems (reactions, genes):
- Glycerophospholipid metabolism: 164, 22
- Exchange and demand reactions: 127, 0
- Cofactor and Prosthetic Group Biosynthesis: 125, 108
- Transport, Inner Membrane: 117, 45
- Cell Envelope Biosynthesis: 114, 42
- Nucleotide Salvage Pathway: 75, 51
- Transport, Outer Membrane Porin: 68, 5
- Alternate Carbon Metabolism: 57, 60
- Membrane Lipid Metabolism: 54, 35
- Lipopolysaccharide Biosynthesis / Recycling: 42, 32
- Inorganic Ion Transport and Metabolism: 35, 24
- Transport: 31, 27
- Murein Recycling: 27, 21
- Arginine and proline metabolism: 27, 24
- Oxidative Phosphorylation: 26, 36
- PHAs Metabolism: 24, 2
- Tyrosine, Tryptophan, and Phenylalanine Metabolism: 23, 25
- Purine and Pyrimidine Biosynthesis: 22, 23
- Transport, extracellular: 19, 7
- Valine, leucine, and isoleucine metabolism: 18, 12
- Glycolysis / Gluconeogenesis: 18, 27
- Reactions with no subsystem: 17, 14
- Transport, Outer Membrane: 16, 7
- Methionine Metabolism: 16, 16
- Cysteine Metabolism: 13, 19
- Aromatic Compound degradation: 12, 7
- Threonine and Lysine Metabolism: 12, 12
- Murein Biosynthesis: 12, 8
- Lysine metabolism: 11, 3
- Citric Acid Cycle: 11, 16
- Histidine metabolism: 10, 12
- Energy Metabolism: 10, 8
- Pentose phosphate pathway: 10, 7
- Folate Metabolism: 10, 11
- Aromatic Compounds Degradation, B Ketoadipate pathway: 9, 4
- Pyruvate metabolism: 9, 11
- Alanine and Aspartate Metabolism: 7, 8
- Anaplerotic Reactions: 7, 8
- Lipids: 6, 3
- Vitamins and Cofactor Biosynthesis: 6, 4
- Glycine and Serine Metabolism: 6, 7
- 4 hydroxyphenylacetate catabolism: 5, 3
- Amino Acid Metabolism: 5, 5
- Nitrogen metabolism: 5, 5
- Valine, leucine and isoleucine degradation: 5, 4
- Fatty acid activation: 5, 5
- Amino acids and related molecules: 5, 2
- Methylglyoxal Metabolism: 4, 4
- Central Metabolism: 4, 4
- NAD Metabolism: 4, 4
- Aromatic Acid Breakdown: 3, 1
- Fatty Acid Degradation: 3, 4
- Propanoate metabolism: 3, 4
- Purine metabolism: 3, 0
- Glycine, serine and threonine metabolism: 3, 2
- Glycine, serine, alanine, and threonine metabolism: 3, 2
- Tyrosine metabolism: 2, 2
- Purine synthesis: 2, 1
- TCA cycle: 2, 2
- 1 2 Propanediol Catabolism: 2, 2
- Sulfur metabolism: 2, 1
- Alternate Carbon and Nitrogen source, Amines and Polyamines Metabolism: 2, 1
- Pyrimidine metabolism: 2, 1
- Riboflavin metabolism: 2, 2
- Fructose and mannose metabolism: 2, 2
- Putative Transporters: 2, 1
- Glutamate metabolism: 2, 3
- Glyoxylate Metabolism: 2, 2
- Glutathione metabolism: 2, 1
- Carbohydrates and related molecules: 2, 0
- Biomass and maintenance functions: 2, 4
- Gluconeogenesis: 2, 2
- Respiration: 2, 2
- Benzoate degradation: 1, 2
- Aminosugars metabolism: 1, 0
- Nucleotides and nucleic acids: 1, 0
- Coenzymes and prosthetic groups: 1, 1
- Purine metabolism (De novo): 1, 2
- IMP Biosynthesis: 1, 1
- Stickland Reaction: 1, 1
- Glycerolipid metabolism: 1, 1
- Redox Metabolism: 1, 1
- Tryptophan metabolism: 1, 0
- Cellulose Metabolism: 1, 0
- Other Amino Acid Metabolism: 1, 3
- Transport, ABC system: 1, 0
- Nucleotide Metabolism: 1, 1
- Methane metabolism: 1, 3
- Metal Respiration: 1, 1
- Glyoxylate and dicarboxylate metabolism: 1, 4
- Calvin cycle/Pentose phosphate pathway: 1, 1
- Butanoate metabolism: 1, 1
- Terpenoid backbone biosynthesis: 1, 1
- Citrate cycle (TCA cycle): 1, 1
- Anaplerotic Pathway: 1, 0
- Polyprenyl Metabolism: 1, 1
- Photosynthesis: 1, 1
- Inositol Metabolism: 1, 1
- Other: 1, 0
- Nitrite metabolism: 1, 1
- Folate biosynthesis: 1, 0
- Fatty Acid Metabolism: 1, 0
- Alternate Carbon source: 1, 0
- Nucleotides: 1, 3
- Alanine, aspartate and glutamate metabolism: 1, 0
- Oxidoreduction of electron transfer metabolites: 1, 1
- SUCC transport: 1, 1
- Cofactor and Prosthetic Group Metabolism: 1, 3
- Thiamine metabolism: 1, 0

Biomass reaction Biomass reaction: 0.000215957 10-Formyltetrahydrofolate + 0.497466 L-Alanine + 0.000215957 S-Adenosyl-L-methionine + 0.286451 L-Arginine + 0.233442 L-Asparagine + 0.233442 L-Aspartate + 52.4155 ATP + 0.00504062 Calcium + 0.00504062 Chloride + 0.000557809 Coenzyme A + 9.68419e-05 Co2+ + 0.129292 CTP + 0.000686609 Cu2+ + 0.0886878 L-Cysteine + 0.0253397 DATP + 0.0261638 DCTP + 0.0261638 DGTP + 0.0253397 DTTP + 0.000215957 Flavin adenine dinucleotide oxidized + 0.00650293 Fe2+ + 0.00756142 Fe3+ + 0.254849 L-Glutamine + 0.254849 L-Glutamate + 0.59329 Glycine + 0.208303 GTP + 47.0666 H2O + 0.0917461 L-Histidine + 0.281354 L-Isoleucine + 0.189029 Potassium + 0.436303 L-Leucine + 0.332324 L-Lysine + 0.148832 L-Methionine + 0.00840103 Magnesium + 0.000215957 5,10-Methylenetetrahydrofolate + 0.000669178 Mn2+ + 9.68419e-05 Menaquinol 8 + 0.00177318 Nicotinamide adenine dinucleotide + 0.000432883 Nicotinamide adenine dinucleotide phosphate + 0.179414 L-Phenylalanine + 0.214074 L-Proline + 0.000215957 Pyridoxal 5'-phosphate + 0.000215957 Riboflavin + 0.208977 L-Serine + 0.004201 Sulfate + 0.000215957 5,6,7,8-Tetrahydrofolate + 0.000215957 Thiamine diphosphate + 0.245675 L-Threonine + 0.0550478 L-Tryptophan + 0.133541 L-Tyrosine + 0.0968419 Undecaprenyl-diphospho-N-acetylmuramoyl-(N-acetylglucosamine)-L-ala-D-glu-meso-2,6-diaminopimeloyl-D-ala-D-ala + 0.139553 UTP + 0.409798 L-Valine + 0.000330231 Zinc => 52.2462 ADP + 52.2462 H+ + 52.242 Phosphate + 0.749462 Diphosphate